A KEGG organism pathway
Organism: Poecilia formosa (Amazon molly) (Eukaryotes > Animals > Fishes > other Teleostei)
Projected from a reference pathway through KEGG orthologs, so not all of it need apply to this organism.

Reactions
* 1-Methylxanthine => 1-Methyluric acid. 1-Methylxanthine + H2O + Oxygen <=> 1-Methyluric acid + Hydrogen peroxide (R07942, EC 1.17.3.2). Catalysed by xanthine dehydrogenase/oxidase: xdh (103150941).
* 1,3,7-Trimethyluric acid => 3,6,8-Trimethylallantoin. 1,3,7-Trimethyluric acid + Oxygen + 2 H2O <=> 3,6,8-Trimethylallantoin + CO2 + Hydrogen peroxide (R07981, EC 1.7.3.3). Catalysed by urate oxidase: 103130861, 103130884.
* 1,7-Dimethylxanthine <=> 5-Acetylamino-6-formylamino-3-methyluracil (R07940, EC 2.3.1.5). Catalysed by arylamine N-acetyltransferase: 103138061, 103138062.
* 1,7-Dimethylxanthine => 1,7-Dimethyluric acid. 1,7-Dimethylxanthine + Oxygen + H2O <=> 1,7-Dimethyluric acid + Hydrogen peroxide (R07977, EC 1.17.3.2). Catalysed by xanthine dehydrogenase/oxidase: xdh.
* Theobromine => 3,7-Dimethyluric acid. Theobromine + H2O + Oxygen <=> 3,7-Dimethyluric acid + Hydrogen peroxide (R07978, EC 1.17.3.2). Catalysed by xanthine dehydrogenase/oxidase: xdh.
* 7-Methylxanthine => 7-Methyluric acid. 7-Methylxanthine + Oxygen + H2O <=> 7-Methyluric acid + Hydrogen peroxide (R07979, EC 1.17.3.2). Catalysed by xanthine dehydrogenase/oxidase: xdh.

Name of this pathway: Caffeine metabolism - Poecilia formosa (Amazon molly)
KEGG pathway pfor00232
Class: Metabolism > Biosynthesis of other secondary metabolites
